Chromatin organisation > nucleosome remodeling > other chromatin remodeling activities > Rad54-like group
Trochodendron aralioides, MapMan bin assignment (PLAZA 5.0)

Identifier: 12.4.8.1
Parent bin: Chromatin organisation > nucleosome remodeling > other chromatin remodeling activities
Child terms with annotated genes: Chromatin organisation > nucleosome remodeling > other chromatin remodeling activities > Rad54-like group > chromatin remodeling factor (RAD54) (1); Chromatin organisation > nucleosome remodeling > other chromatin remodeling activities > Rad54-like group > chromatin remodeling factor (ATRX) (1)

Chromatin organisation > nucleosome remodeling > other chromatin remodeling activities > Rad54-like group > chromatin remodeling factor (RAD54) (1):
- TAR628G0736

Chromatin organisation > nucleosome remodeling > other chromatin remodeling activities > Rad54-like group > chromatin remodeling factor (ATRX) (1):
TAR362G0360
